Organism: Setaria italica
Source: MapMan bin assignment (PLAZA 5.0)

Genes assigned to this bin (1):
- Seita.9G116000

MapMan bin: Vesicle trafficking > post-Golgi trafficking > vesicle tethering > HOPS/CORVET tethering complexes > HOPS-specific component VPS39
Identifier: 22.3.4.9.5
Parent bin: Vesicle trafficking > post-Golgi trafficking > vesicle tethering > HOPS/CORVET tethering complexes
